GDP-alpha-D-mannose biosynthesis in Stenotrophomonas ginsengisoli

Class: Nucleotide-sugar biosynthesis. Proteins placed by automatic annotation (unreviewed entries).

Sub-pathway: GDP-alpha-D-mannose from alpha-D-mannose 1-phosphate (GTP route)
Step 1 of 1: mannose-1-phosphate guanylyltransferase (EC 2.7.7.13). Genes: cpsB (ABB30_00635, A0A0R0DAU9)
  alpha-D-mannose 1-phosphate + GTP + H(+) = GDP-alpha-D-mannose + diphosphate [RHEA:15229]
